# Lipid metabolism > lipid degradation > phospholipase activities > phospholipase A1 activities > phospholipase A1 (PC-PLA1)

Organism: Quercus lobata
Source: MapMan bin assignment (PLAZA 5.0)

Genes assigned to this bin (13):
QL01p004325 DGL QL05p046139 QL05p054745 QL05p046159 LOC115992581 LOC115985015 LOC115985016 PLA-I{BETA]2 QL05p054763 QL01p004290 LOC115969786 LOC115957481

Identifier: 5.7.2.1.1
Parent bin: Lipid metabolism > lipid degradation > phospholipase activities > phospholipase A1 activities
